FoF1-type ATP synthase in Gluconobacter oxydans DSM 3504

Genome GCF_000583855.1 (Alphaproteobacteria); 10 of 12 orthologous groups present.

- AtpA, FoF1-type ATP synthase, alpha subunit (COG0056; EC 7.1.2.2): GLS_RS07065 (WP_041111692.1, 511 aa), GLS_RS11610 (WP_041112338.1, 507 aa)
  ATP + H2O + 4 H(+)(in) = ADP + phosphate + 5 H(+)(out)
- AtpD, FoF1-type ATP synthase, beta subunit (COG0055; EC 7.1.2.2): GLS_RS07075 (WP_011252863.1, 487 aa), GLS_RS11575 (WP_041112333.1, 486 aa)
  ATP + H2O + 4 H(+)(in) = ADP + phosphate + 5 H(+)(out)
- AtpG, FoF1-type ATP synthase, gamma subunit (COG0224; EC 7.1.2.2): GLS_RS07070 (WP_041111693.1, 296 aa), GLS_RS11615 (WP_041112339.1, 291 aa)
  ATP + H2O + 4 H(+)(in) = ADP + phosphate + 5 H(+)(out)
- AtpH, FoF1-type ATP synthase, delta subunit (COG0712; EC 7.1.2.2): GLS_RS07060 (WP_024717049.1, 190 aa)
  ATP + H2O + 4 H(+)(in) = ADP + phosphate + 5 H(+)(out)
- AtpC, FoF1-type ATP synthase, epsilon subunit (COG0355; EC 7.1.2.2): GLS_RS07080 (WP_041111694.1, 138 aa), GLS_RS11580 (WP_041112334.1, 138 aa)
  ATP + H2O + 4 H(+)(in) = ADP + phosphate + 5 H(+)(out)
- AtpB, FoF1-type ATP synthase, membrane subunit a (COG0356; EC 7.1.2.2): GLS_RS05980 (WP_011252673.1, 249 aa), GLS_RS11595 (WP_041112336.1, 233 aa)
  ATP + H2O + 4 H(+)(in) = ADP + phosphate + 5 H(+)(out)
- AtpF, FoF1-type ATP synthase, membrane subunit b or b' (COG0711; EC 7.1.2.2): GLS_RS05965 (WP_041111564.1, 166 aa), GLS_RS05970 (WP_011252671.1, 186 aa), GLS_RS11605 (WP_041112337.1, 244 aa)
  ATP + H2O + 4 H(+)(in) = ADP + phosphate + 5 H(+)(out)
- AtpE, FoF1-type ATP synthase, membrane subunit c/Archaeal/vacuolar-type H+-ATPase, subunit K (COG0636; EC 7.1.2.2): GLS_RS05975 (WP_024717170.1, 75 aa), GLS_RS11600 (WP_011253684.1, 81 aa)
  ATP + H2O + 4 H(+)(in) = ADP + phosphate + 5 H(+)(out)
- AtpZ, FoF1-type ATP synthase AtpZ/Atp1/AtpQ subunit, putative Ca2+/Mg2+ transporter (COG5336; EC 7.1.2.2): GLS_RS05985 (WP_024717171.1, 122 aa)
  ATP + H2O + 4 H(+)(in) = ADP + phosphate + 5 H(+)(out)
- AtpR, Na+-translocating membrane ATPase (N-ATPase) assembly subunit AtpR (COG5757; EC 7.1.2.2): GLS_RS11590 (WP_041112335.1, 104 aa)
  ATP + H2O + 4 H(+)(in) = ADP + phosphate + 5 H(+)(out)
Not found in this genome: AtpI (COG3312), Atp1 (COG5756)
